MapMan bin: RNA processing > pre-mRNA splicing > spliceosome assembly and disassembly > Intron-Lariat Spliceosome (ILS) complex > helicase component Prp43
Species: Eucalyptus grandis
Database: MapMan bin assignment (PLAZA 5.0)
Identifier: 16.2.7.3.3
Parent bin: RNA processing > pre-mRNA splicing > spliceosome assembly and disassembly > Intron-Lariat Spliceosome (ILS) complex

Genes assigned to this bin (1):
- LOC104456629 (probable pre-mRNA-splicing factor ATP-dependent RNA helicase DEAH2)
